Glycosylphosphatidylinositol-anchor biosynthesis in Byssothecium circinans

Class: Glycolipid biosynthesis. Proteins placed by automatic annotation (unreviewed entries).

Other members. Genes: CC80DRAFT_521074 (A0A6A5T7J4), CC80DRAFT_598543 (A0A6A5TCJ2), CC80DRAFT_496492 (A0A6A5TFK8), CC80DRAFT_575100 (A0A6A5THG6), CC80DRAFT_519650 (A0A6A5TJ92), CC80DRAFT_417421 (A0A6A5TQB0), CC80DRAFT_492992 (A0A6A5TT68), CC80DRAFT_491329 (A0A6A5TZG4), CC80DRAFT_443386 (A0A6A5TZY4), CC80DRAFT_43145 (A0A6A5U0J1), CC80DRAFT_514859 (A0A6A5U109), CC80DRAFT_37843 (A0A6A5U2B0), CC80DRAFT_532218 (A0A6A5U5Z8), CC80DRAFT_490624 (A0A6A5U7H7), CC80DRAFT_488513 (A0A6A5U8G0)
